EMBL GEMs Thioflavicoccus mobilis 8321: genome-scale metabolic model of Thioflavicoccus mobilis 8321
Built automatically with CarveMe from the RefSeq genome (Machado et al. 2018, PMID 30192979).

The model has 1441 reactions, 1074 metabolites and 735 genes. Metabolites by compartment: cytosol 779, periplasm 165, extracellular space 130.
The model file names no subsystems; reactions are grouped by the subsystem or pathway that their identifiers have in BiGG, VMH, KEGG or MetaCyc, so a group may be only a fragment of its pathway.

Subsystems (reactions, genes):
- Exchange and demand reactions: 133, 0
- Cofactor and Prosthetic Group Biosynthesis: 132, 124
- Glycerophospholipid metabolism: 127, 23
- Cell Envelope Biosynthesis: 102, 38
- Transport, Inner Membrane: 98, 32
- Nucleotide Salvage Pathway: 82, 50
- Transport, Outer Membrane Porin: 55, 3
- Alternate Carbon Metabolism: 53, 42
- Transport: 46, 48
- Membrane Lipid Metabolism: 41, 15
- Lipopolysaccharide Biosynthesis / Recycling: 41, 24
- Inorganic Ion Transport and Metabolism: 31, 28
- Transport, extracellular: 29, 18
- Murein Recycling: 28, 20
- Arginine and proline metabolism: 27, 25
- Transport, Outer Membrane: 22, 7
- Oxidative Phosphorylation: 21, 21
- Purine and Pyrimidine Biosynthesis: 20, 23
- Glycolysis / Gluconeogenesis: 20, 30
- Tyrosine, Tryptophan, and Phenylalanine Metabolism: 19, 24
- Lysine metabolism: 16, 6
- Valine, leucine, and isoleucine metabolism: 15, 13
- Methionine Metabolism: 13, 14
- Citric Acid Cycle: 12, 16
- Cysteine Metabolism: 11, 17
- Threonine and Lysine Metabolism: 11, 11
- Pentose phosphate pathway: 11, 13
- Murein Biosynthesis: 11, 9
- PHAs Metabolism: 10, 1
- Folate Metabolism: 10, 9
- Histidine metabolism: 10, 12
- Nitrogen metabolism: 9, 14
- Reactions with no subsystem: 9, 9
- Glycine and Serine Metabolism: 9, 9
- Pyruvate metabolism: 8, 6
- Energy Metabolism: 8, 14
- Alanine and Aspartate Metabolism: 7, 10
- Anaplerotic Reactions: 6, 6
- Vitamins and Cofactor Biosynthesis: 5, 3
- NAD Metabolism: 5, 2
- 4 hydroxyphenylacetate catabolism: 4, 1
- Amino Acid Metabolism: 4, 5
- Methylglyoxal Metabolism: 4, 6
- Glutamate metabolism: 4, 6
- Central Metabolism: 4, 9
- Fatty Acid Degradation: 3, 2
- TCA cycle: 3, 2
- Purine metabolism: 3, 1
- Glycine, serine and threonine metabolism: 3, 1
- Folate biosynthesis: 3, 3
- Fatty acid activation: 3, 2
- Fatty Acid Metabolism: 3, 0
- Sulfur metabolism: 3, 0
- Glycine, serine, alanine, and threonine metabolism: 3, 2
- Amino acids and related molecules: 3, 1
- Aromatic Compounds Degradation, B Ketoadipate pathway: 2, 1
- Lipids: 2, 1
- Glycerolipid metabolism: 2, 1
- Butanoate metabolism: 2, 2
- Aromatic Compounds Degradation, Toluene Pathway: 2, 1
- Other Amino Acid Metabolism: 2, 2
- Wood Ljungadhl Pathway: 2, 2
- Riboflavin metabolism: 2, 2
- Fructose and mannose metabolism: 2, 2
- Glyoxylate and dicarboxylate metabolism: 2, 5
- Calvin cycle/Pentose phosphate pathway: 2, 1
- Biomass and maintenance functions: 2, 3
- Gluconeogenesis: 2, 2
- Respiration: 2, 2
- Glycogen and sucrose metabolism: 2, 2
- Ubiquinone and other terpenoid-quinone biosynthesis: 1, 1
- Benzoate degradation: 1, 1
- Tyrosine metabolism: 1, 0
- Aminosugars metabolism: 1, 0
- Propanoate metabolism: 1, 1
- Nucleotides and nucleic acids: 1, 1
- Coenzymes and prosthetic groups: 1, 1
- IMP Biosynthesis: 1, 2
- Ubiquinone Biosynthesis: 1, 1
- Cellulose Metabolism: 1, 1
- Transport, ABC system: 1, 0
- Alternate Carbon and Nitrogen source, Amines and Polyamines Metabolism: 1, 0
- Pyrimidine metabolism: 1, 1
- Pyrimidine catabolism: 1, 1
- Glutathione metabolism: 1, 1
- Hydrogen production: 1, 5
- Nitrite metabolism: 1, 1
- Channel-type facilitator: 1, 6
- Anaplerotic Pathway: 1, 0
- Starch and sucrose metabolism: 1, 2
- Nucleotide Metabolism: 1, 1
- Polyprenyl Metabolism: 1, 1
- Terpenoid backbone biosynthesis: 1, 1
- Photosynthesis: 1, 1
- Inositol phosphate metabolism: 1, 0
- Other: 1, 0
- Nitrate Reduction Pathway: 1, 0
- Putative Transporters: 1, 1
- Vitamin B6 metabolism: 1, 1
- Pyridoxine Metabolism: 1, 0
- Carbon fixation: 1, 2
- Nucleotides: 1, 1
- Alanine, aspartate and glutamate metabolism: 1, 1
- SUCC transport: 1, 1
- Sulfur Cysteine and methionine metabolism: 1, 0
- Cofactor and Prosthetic Group Metabolism: 1, 4
- Tryptophan metabolism: 1, 1
- Aromatic Compound degradation: 1, 1

Biomass reaction Biomass reaction: 0.000215957 10-Formyltetrahydrofolate + 0.497466 L-Alanine + 0.000215957 S-Adenosyl-L-methionine + 0.286451 L-Arginine + 0.233442 L-Asparagine + 0.233442 L-Aspartate + 52.4155 ATP + 0.00504062 Calcium + 0.00504062 Chloride + 0.000557809 Coenzyme A + 9.68419e-05 Co2+ + 0.129292 CTP + 0.000686609 Cu2+ + 0.0886878 L-Cysteine + 0.0253397 DATP + 0.0261638 DCTP + 0.0261638 DGTP + 0.0253397 DTTP + 0.000215957 Flavin adenine dinucleotide oxidized + 0.00650293 Fe2+ + 0.00756142 Fe3+ + 0.254849 L-Glutamine + 0.254849 L-Glutamate + 0.59329 Glycine + 0.208303 GTP + 47.0666 H2O + 0.0917461 L-Histidine + 0.281354 L-Isoleucine + 0.189029 Potassium + 0.436303 L-Leucine + 0.332324 L-Lysine + 0.148832 L-Methionine + 0.00840103 Magnesium + 0.000215957 5,10-Methylenetetrahydrofolate + 0.000669178 Mn2+ + 9.68419e-05 Menaquinol 8 + 0.00177318 Nicotinamide adenine dinucleotide + 0.000432883 Nicotinamide adenine dinucleotide phosphate + 0.179414 L-Phenylalanine + 0.214074 L-Proline + 0.000215957 Pyridoxal 5'-phosphate + 0.000215957 Riboflavin + 0.208977 L-Serine + 0.004201 Sulfate + 0.000215957 5,6,7,8-Tetrahydrofolate + 0.000215957 Thiamine diphosphate + 0.245675 L-Threonine + 0.0550478 L-Tryptophan + 0.133541 L-Tyrosine + 0.0968419 Undecaprenyl-diphospho-N-acetylmuramoyl-(N-acetylglucosamine)-L-ala-D-glu-meso-2,6-diaminopimeloyl-D-ala-D-ala + 0.139553 UTP + 0.409798 L-Valine + 0.000330231 Zinc => 52.2462 ADP + 52.2462 H+ + 52.242 Phosphate + 0.749462 Diphosphate